One subsystem of EMBL GEMs Streptosporangium subroseum CGMCC 4 2132, a genome-scale metabolic model of Streptosporangium subroseum CGMCC 4 2132: 9 reactions and 16 genes.
The model file names no subsystems; reactions are grouped by the subsystem or pathway that their identifiers have in BiGG, VMH, KEGG or MetaCyc, so a group may be only a fragment of its pathway.

1. D-serine dehydrogenase
   Nicotinamide adenine dinucleotide phosphate + D-Serine <-> 2-Aminomalonate semialdehyde + H+ + Nicotinamide adenine dinucleotide phosphate - reduced  (cytosol)
   Genes: WP_089211715.1

2. L-serine dehydrogenase, EC 1.1.1.276
   Nicotinamide adenine dinucleotide phosphate + L-Serine <-> 2-Aminomalonate semialdehyde + H+ + Nicotinamide adenine dinucleotide phosphate - reduced  (cytosol)
   Genes: WP_089206805.1 or WP_089211715.1

3. Phosphoglycerate dehydrogenase, EC 1.1.1.95
   3-Phospho-D-glycerate + Nicotinamide adenine dinucleotide -> 3-Phosphohydroxypyruvate + H+ + Nicotinamide adenine dinucleotide - reduced  (cytosol)
   Genes: WP_089208444.1 or WP_089208574.1 or WP_089211342.1

4. Phosphoserine transaminase, EC 2.6.1.52
   3-Phosphohydroxypyruvate + L-Glutamate -> 2-Oxoglutarate + O-Phospho-L-serine  (cytosol)
   Genes: WP_089211680.1

5. Phosphoserine phosphatase (L-serine), EC 3.1.3.3
   H2O + O-Phospho-L-serine -> Phosphate + L-Serine  (cytosol)
   Genes: WP_089208925.1 or WP_089208966.1

6. Glycine hydroxymethyltransferase, reversible, EC 2.1.2.1
   L-Serine + 5,6,7,8-Tetrahydrofolate <-> Glycine + H2O + 5,10-Methylenetetrahydrofolate  (cytosol)
   Genes: WP_089206402.1 or WP_089211226.1 or WP_089211681.1

7. Glycine C-acetyltransferase, EC 2.3.1.37
   Acetyl-CoA + Glycine <-> L-2-Amino-3-oxobutanoate + Coenzyme A  (cytosol)
   Genes: WP_089211481.1

8. L-serine deaminase, EC 4.3.1.19
   L-Serine -> Ammonium + Pyruvate  (cytosol)
   Genes: WP_089208002.1 or WP_089212908.1

9. L-threonine dehydrogenase, EC 1.1.1.103
   Nicotinamide adenine dinucleotide + L-Threonine -> L-2-Amino-3-oxobutanoate + H+ + Nicotinamide adenine dinucleotide - reduced  (cytosol)
   Genes: WP_089205300.1 or WP_089211433.1

Genes: WP_089211715.1, WP_089206402.1, WP_089211226.1, WP_089211681.1, WP_089211481.1, WP_089206805.1, WP_089208444.1, WP_089208574.1, WP_089211342.1, WP_089211680.1, WP_089208925.1, WP_089208966.1, WP_089208002.1, WP_089212908.1, WP_089205300.1, WP_089211433.1

Subsystem: Glycine and Serine Metabolism